Pathway: Teichoic acid biosynthesis - Ruminococcus albus
KEGG pathway ral00552
Organism: Ruminococcus albus (Prokaryotes > Bacteria > Clostridia > Ruminococcus)
Genes are placed on KEGG's reference pathway by orthology. The organism may not use every step.
Only part of this genome's gene assignments is listed here.
Class: Metabolism > Glycan biosynthesis and metabolism

Teichoic acids (TAs) are a class of cell surface glycopolymers found in the cell wall of Gram-positive bacteria. They are anionic polymers consisting of glycerol phosphate (GroP) or ribitol phosphate (RboP) repeat units linked by phosphodiester bonds. There are two types of teichoic acids: wall teichoic acid (WTA), which is attached to peptidoglycan by a disaccharide linkage unit, and lipoteichoic acid (LTA), which is attached to the plasma membrane by the Glc-DAG anchor. The repat units of both WTA and LTA may further be modified by glycosyl residues and/or D-alanine esters, generating structural variations.

Reactions
* CDP-choline + (FucNAc4N)1 (GalNAc)2 (Glc)1 (Rib-ol)1 (P)1 (PP-Und)1 => (Cho)1 (FucNAc4N)1 (GalNAc)2 (Glc)1 (Rib-ol)1 (P)2 (PP-Und)1. CDP-choline + G13199 <=> CMP + G13200 (R12821, EC 2.7.8.-). Catalysed by lipopolysaccharide cholinephosphotransferase: Rumal_3606.
* di-trans,poly-cis-Undecaprenyl diphosphate => di-trans,poly-cis-Undecaprenyl phosphate. di-trans,poly-cis-Undecaprenyl diphosphate + H2O <=> di-trans,poly-cis-Undecaprenyl phosphate + Orthophosphate (R05627, EC 3.6.1.27). Catalysed by undecaprenyl-diphosphatase: Rumal_1767.
* CDP-glycerol + 4-O-[(2R)-1-Glycerophospho]-N-acetyl-beta-D-mannosaminyl-(1->4)-N-acetyl-alpha-D-glucosaminyl-diphospho-ditrans,octacis-undecaprenol => PolyGroP-WTA. n CDP-glycerol + 4-O-[(2R)-1-Glycerophospho]-N-acetyl-beta-D-mannosaminyl-(1->4)-N-acetyl-alpha-D-glucosaminyl-diphospho-ditrans,octacis-undecaprenol <=> n CMP + PolyGroP-WTA (R12861, EC 2.7.8.12). Catalysed by CDP-glycerol glycerophosphotransferase: Rumal_2993.
* CDP-ribitol + Und-PP-GlcNAc-ManNAc-GroP-RboP => PolyRboP-WTA. n CDP-ribitol + Und-PP-GlcNAc-ManNAc-GroP-RboP <=> n CMP + PolyRboP-WTA (R12865, EC 2.7.8.47). Catalysed by CDP-ribitol ribitolphosphotransferase / teichoic acid ribitol-phosphate polymerase: Rumal_1248.
* (GlcNAc)1 (Gro)2 (ManNAc)1 (P)2 (PP-Und)1 + CDP-ribitol => (GlcNAc)1 (Gro)2 (ManNAc)1 (Rib-ol)1 (*)1 (P)3 (PP-Und)1. n CDP-ribitol + G13172 <=> n CMP + G13173 (R12869, EC 2.7.8.14). Catalysed by CDP-ribitol ribitolphosphotransferase / teichoic acid ribitol-phosphate polymerase: Rumal_1248.
* Phosphatidylglycerol + Glc2-DAG => GroP-Glc2DAG. Phosphatidylglycerol + Glc2-DAG <=> 1,2-Diacyl-sn-glycerol + GroP-Glc2DAG (R12900, EC 2.7.8.20). Catalysed by lipoteichoic acid synthase: Rumal_2788.
* Phosphatidylglycerol + GroP-Glc2DAG => Polyglycerolphosphate lipoteichoic acid. n Phosphatidylglycerol + GroP-Glc2DAG <=> n 1,2-Diacyl-sn-glycerol + Polyglycerolphosphate lipoteichoic acid (R12901). Catalysed by lipoteichoic acid synthase: Rumal_2788.
* Phosphatidylglycerol + GroP-Gal-Glc-DAG => Polyglycerolphosphate lipoteichoic acid. n Phosphatidylglycerol + GroP-Gal-Glc-DAG <=> n 1,2-Diacyl-sn-glycerol + Polyglycerolphosphate lipoteichoic acid (R12813). Catalysed by lipoteichoic acid synthase: Rumal_2788.

Other genes on the map
* Rumal_2580: cell envelope-related transcriptional attenuator [K01005; EC 2.7.8.-]
* Rumal_3007: hypothetical protein [K01005; EC 2.7.8.-]
